Organism: Peptidiphaga gingivicola. Proteins placed by automatic annotation (unreviewed entries).

Sub-pathway: UDP-alpha-D-glucuronate from UDP-alpha-D-glucose
Step 1 of 1: UDP-glucose 6-dehydrogenase (EC 1.1.1.22). Genes: A4H34_04855 (A0A179B453)
  UDP-alpha-D-glucose + 2 NAD(+) + H2O = UDP-alpha-D-glucuronate + 2 NADH + 3 H(+) [RHEA:23596]

Pathway: UDP-alpha-D-glucuronate biosynthesis (nucleotide-sugar biosynthesis) in Peptidiphaga gingivicola.
